Candidatus Erwinia haradaeae ErCisplendens

Carbohydrate-active enzymes of this genome, by CAZy family (locus or protein name [GenBank protein]).
Taxonomy ID: 1922217
Lineage: cellular organisms; Bacteria; Pseudomonadati; Pseudomonadota; Gammaproteobacteria; Enterobacterales; Erwiniaceae; Erwinia
Glycoside Hydrolases (GH) in 1 proteins; GlycosylTransferases (GT) in 10 proteins; Carbohydrate Esterases (CE) in 1 proteins; Carbohydrate-Binding Modules (CBM) in 2 proteins

GH23 (1): ERCISPPA3004_113 (MltC) [VFP87184.1]
GT2 (1): ERCISPPA3004_149 [VFP87293.1]
GT4 (2): ERCISPPA3004_168 [VFP87360.1]; ERCISPPA3004_169 [VFP87363.1]
GT9 (2): ERCISPPA3004_557 (RfaC) [VFP88462.1]; ERCISPPA3004_556 (RfaF) [VFP88459.1]
GT19 (1): ERCISPPA3004_197 (LpxB) [VFP87449.1]
GT28 (1): ERCISPPA3004_384 (MurG) [VFP87983.1]
GT30 (1): ERCISPPA3004_150 (WaaA) [VFP87296.1]
GT51 (1): ERCISPPA3004_413B (MrcB) [VFP88079.1]
GT119 (1): ERCISPPA3004_383B (FtsW) [VFP87980.1]
CE11 (1): ERCISPPA3004_389 (LpxC) [VFP87998.1]
CBM50 (2): ERCISPPA3004_374 (MepM) [VFP87951.1]; ERCISPPA3004_134 (NlpD) [VFP87250.1]